A KEGG organism pathway
Organism: Argopecten irradians (bay scallop) (Eukaryotes > Animals > other Protostomes > Mollusks)
The steps and any description are KEGG's general ones. This genome's genes are matched to them by orthology.

## Reaction sequence 1
Step 1: L-Leucine <=> 4-Methyl-2-oxopentanoate. L-Leucine + 2-Oxoglutarate <=> 4-Methyl-2-oxopentanoate + L-Glutamate (R01090, EC 2.6.1.42). Catalysed by branched-chain amino acid aminotransferase: 138330027, 138330392.
Step 2: 4-Methyl-2-oxopentanoate + Enzyme N6-(lipoyl)lysine => [Dihydrolipoyllysine-residue (2-methylpropanoyl)transferase] S-(3-methylbutanoyl)dihydrolipoyllysine. 4-Methyl-2-oxopentanoate + Thiamin diphosphate <=> 3-Methyl-1-hydroxybutyl-ThPP + CO2 (R07601, EC 1.2.4.4). Catalysed by 2-oxoisovalerate dehydrogenase E1 component subunit alpha: 138318498; 2-oxoisovalerate dehydrogenase E1 component subunit beta: 138327956. Then: 3-Methyl-1-hydroxybutyl-ThPP + Enzyme N6-(lipoyl)lysine <=> [Dihydrolipoyllysine-residue (2-methylpropanoyl)transferase] S-(3-methylbutanoyl)dihydrolipoyllysine + Thiamin diphosphate (R07602, EC 1.2.4.4). Catalysed by 2-oxoisovalerate dehydrogenase E1 component subunit alpha: 138318498; 2-oxoisovalerate dehydrogenase E1 component subunit beta: 138327956.
Step 3: [Dihydrolipoyllysine-residue (2-methylpropanoyl)transferase] S-(3-methylbutanoyl)dihydrolipoyllysine => 3-Methylbutanoyl-CoA + Enzyme N6-(dihydrolipoyl)lysine. 3-Methylbutanoyl-CoA + Enzyme N6-(dihydrolipoyl)lysine <=> CoA + [Dihydrolipoyllysine-residue (2-methylpropanoyl)transferase] S-(3-methylbutanoyl)dihydrolipoyllysine (R04097, EC 2.3.1.168). Catalysed by 2-oxoisovalerate dehydrogenase E2 component (dihydrolipoyl transacylase): 138324733.
Step 4: Enzyme N6-(dihydrolipoyl)lysine => Enzyme N6-(lipoyl)lysine. Enzyme N6-(dihydrolipoyl)lysine + NAD+ <=> Enzyme N6-(lipoyl)lysine + NADH + H+ (R07618, EC 1.8.1.4). Catalysed by dihydrolipoyl dehydrogenase: 138336859.
Step 5: From the product of step 3: 3-Methylbutanoyl-CoA => 3-Methylcrotonyl-CoA. 3-Methylbutanoyl-CoA + FAD <=> 3-Methylcrotonyl-CoA + FADH2 (R04095, EC 1.3.8.7). Catalysed by acyl-CoA dehydrogenase: 138321746.
Step 6: 3-Methylcrotonyl-CoA => 3-Methylglutaconyl-CoA. ATP + 3-Methylcrotonyl-CoA + HCO3- <=> ADP + Orthophosphate + 3-Methylglutaconyl-CoA (R04138, EC 6.4.1.4). Catalysed by 3-methylcrotonyl-CoA carboxylase alpha subunit: 138331761; 3-methylcrotonyl-CoA carboxylase beta subunit: 138305962, 138325580.
Step 7: 3-Methylglutaconyl-CoA <=> (S)-3-Hydroxy-3-methylglutaryl-CoA. (S)-3-Hydroxy-3-methylglutaryl-CoA <=> 3-Methylglutaconyl-CoA + H2O (R02085, EC 4.2.1.18). Catalysed by methylglutaconyl-CoA hydratase: 138335554.
Step 8: (S)-3-Hydroxy-3-methylglutaryl-CoA => Acetoacetate. (S)-3-Hydroxy-3-methylglutaryl-CoA <=> Acetyl-CoA + Acetoacetate (R01360, EC 4.1.3.4). Catalysed by hydroxymethylglutaryl-CoA lyase: 138309300.

## Reaction sequence 2
Step 1: Propanoyl-CoA => (S)-Methylmalonyl-CoA. ATP + Propanoyl-CoA + HCO3- <=> ADP + Orthophosphate + (S)-Methylmalonyl-CoA (R01859, EC 6.4.1.3). Catalysed by propionyl-CoA carboxylase alpha subunit: 138306844; propionyl-CoA carboxylase beta subunit: 138306873.
Step 2: (S)-Methylmalonyl-CoA <=> (R)-Methylmalonyl-CoA. (R)-Methylmalonyl-CoA <=> (S)-Methylmalonyl-CoA (R02765, EC 5.1.99.1). Catalysed by methylmalonyl-CoA/ethylmalonyl-CoA epimerase: 138332940.
Step 3: (R)-Methylmalonyl-CoA <=> Succinyl-CoA (R00833, EC 5.4.99.2). Catalysed by methylmalonyl-CoA mutase: 138314664.

## Further reactions
3-Methyl-2-oxobutanoic acid + Thiamin diphosphate => 2-Methyl-1-hydroxypropyl-ThPP. 3-Methyl-2-oxobutanoic acid + Thiamin diphosphate <=> 2-Methyl-1-hydroxypropyl-ThPP + CO2 (R07599, EC 1.2.4.4). Catalysed by 2-oxoisovalerate dehydrogenase E1 component subunit alpha: 138318498; 2-oxoisovalerate dehydrogenase E1 component subunit beta: 138327956.
2-Methyl-1-hydroxypropyl-ThPP + Enzyme N6-(lipoyl)lysine <=> [Dihydrolipoyllysine-residue (2-methylpropanoyl)transferase] S-(2-methylpropanoyl)dihydrolipoyllysine + Thiamin diphosphate (R07600, EC 1.2.4.4). Catalysed by 2-oxoisovalerate dehydrogenase E1 component subunit alpha: 138318498; 2-oxoisovalerate dehydrogenase E1 component subunit beta: 138327956.
(S)-3-Methyl-2-oxopentanoic acid + Thiamin diphosphate => 2-Methyl-1-hydroxybutyl-ThPP. (S)-3-Methyl-2-oxopentanoic acid + Thiamin diphosphate <=> 2-Methyl-1-hydroxybutyl-ThPP + CO2 (R07603, EC 1.2.4.4). Catalysed by 2-oxoisovalerate dehydrogenase E1 component subunit alpha: 138318498; 2-oxoisovalerate dehydrogenase E1 component subunit beta: 138327956.
Enzyme N6-(lipoyl)lysine + 2-Methyl-1-hydroxybutyl-ThPP => [Dihydrolipoyllysine-residue (2-methylpropanoyl)transferase] S-(2-methylbutanoyl)dihydrolipoyllysine + Thiamin diphosphate. 2-Methyl-1-hydroxybutyl-ThPP + Enzyme N6-(lipoyl)lysine <=> [Dihydrolipoyllysine-residue (2-methylpropanoyl)transferase] S-(2-methylbutanoyl)dihydrolipoyllysine + Thiamin diphosphate (R07604, EC 1.2.4.4). Catalysed by 2-oxoisovalerate dehydrogenase E1 component subunit alpha: 138318498; 2-oxoisovalerate dehydrogenase E1 component subunit beta: 138327956.
[Dihydrolipoyllysine-residue (2-methylpropanoyl)transferase] S-(2-methylbutanoyl)dihydrolipoyllysine => (S)-2-Methylbutanoyl-CoA + Enzyme N6-(dihydrolipoyl)lysine. (S)-2-Methylbutanoyl-CoA + Enzyme N6-(dihydrolipoyl)lysine <=> CoA + [Dihydrolipoyllysine-residue (2-methylpropanoyl)transferase] S-(2-methylbutanoyl)dihydrolipoyllysine (R03174, EC 2.3.1.168). Catalysed by 2-oxoisovalerate dehydrogenase E2 component (dihydrolipoyl transacylase): 138324733.
(S)-2-Methylbutanoyl-CoA => 2-Methylbut-2-enoyl-CoA. (S)-2-Methylbutanoyl-CoA + Acceptor <=> 2-Methylbut-2-enoyl-CoA + Reduced acceptor (R03172, EC 1.3.8.1, 1.3.8.5, 1.3.8.7). Catalysed by butyryl-CoA dehydrogenase: 138332365; acyl-CoA dehydrogenase: 138321746; short-chain 2-methylacyl-CoA dehydrogenase: 138335314.
2-Methylbut-2-enoyl-CoA => (2S,3S)-3-Hydroxy-2-methylbutanoyl-CoA. (2S,3S)-3-Hydroxy-2-methylbutanoyl-CoA <=> 2-Methylbut-2-enoyl-CoA + H2O (R04204, EC 4.2.1.17). Catalysed by enoyl-CoA hydratase: 138323622; enoyl-CoA hydratase / 3-hydroxyacyl-CoA dehydrogenase / 3,2-trans-enoyl-CoA isomerase: 138314499.
(2S,3S)-3-Hydroxy-2-methylbutanoyl-CoA <=> 2-Methylacetoacetyl-CoA. (2S,3S)-3-Hydroxy-2-methylbutanoyl-CoA + NAD+ <=> 2-Methylacetoacetyl-CoA + NADH + H+ (R04203, EC 1.1.1.178, 1.1.1.35). Catalysed by 3-hydroxyacyl-CoA dehydrogenase: 138324124; enoyl-CoA hydratase / 3-hydroxyacyl-CoA dehydrogenase / 3,2-trans-enoyl-CoA isomerase: 138314499; 3-hydroxyacyl-CoA dehydrogenase / 3-hydroxy-2-methylbutyryl-CoA dehydrogenase: 138336929.
2-Methylacetoacetyl-CoA => Propanoyl-CoA + Acetyl-CoA. Propanoyl-CoA + Acetyl-CoA <=> CoA + 2-Methylacetoacetyl-CoA (R00927, EC 2.3.1.16). Catalysed by acetyl-CoA acyltransferase 2: 138329687; acetyl-CoA acyltransferase: 138324778; acetyl-CoA acyltransferase 1: 138314156.
Acetyl-CoA <=> Acetoacetyl-CoA. 2 Acetyl-CoA <=> CoA + Acetoacetyl-CoA (R00238, EC 2.3.1.16, 2.3.1.9). Catalysed by acetyl-CoA C-acetyltransferase: 138328158, 138336692; acetyl-CoA acyltransferase 2: 138329687; acetyl-CoA acyltransferase: 138324778; acetyl-CoA acyltransferase 1: 138314156.
Acetyl-CoA + Acetoacetyl-CoA => (S)-3-Hydroxy-3-methylglutaryl-CoA. (S)-3-Hydroxy-3-methylglutaryl-CoA + CoA <=> Acetyl-CoA + H2O + Acetoacetyl-CoA (R01978, EC 2.3.3.10). Catalysed by hydroxymethylglutaryl-CoA synthase: 138325564.
[Dihydrolipoyllysine-residue (2-methylpropanoyl)transferase] S-(2-methylpropanoyl)dihydrolipoyllysine => 2-Methylpropanoyl-CoA + Enzyme N6-(dihydrolipoyl)lysine. 2-Methylpropanoyl-CoA + Enzyme N6-(dihydrolipoyl)lysine <=> CoA + [Dihydrolipoyllysine-residue (2-methylpropanoyl)transferase] S-(2-methylpropanoyl)dihydrolipoyllysine (R02662, EC 2.3.1.168). Catalysed by 2-oxoisovalerate dehydrogenase E2 component (dihydrolipoyl transacylase): 138324733.
2-Methylpropanoyl-CoA => 2-Methylprop-2-enoyl-CoA. 2-Methylpropanoyl-CoA + Acceptor <=> 2-Methylprop-2-enoyl-CoA + Reduced acceptor (R02661, EC 1.3.8.1, 1.3.8.5, 1.3.8.7). Catalysed by butyryl-CoA dehydrogenase: 138332365; acyl-CoA dehydrogenase: 138321746; short-chain 2-methylacyl-CoA dehydrogenase: 138335314.
2-Methylprop-2-enoyl-CoA => (S)-3-Hydroxyisobutyryl-CoA. 2-Methylprop-2-enoyl-CoA + H2O <=> (S)-3-Hydroxyisobutyryl-CoA (R04224, EC 4.2.1.17). Catalysed by enoyl-CoA hydratase: 138323622; enoyl-CoA hydratase / 3-hydroxyacyl-CoA dehydrogenase / 3,2-trans-enoyl-CoA isomerase: 138314499.
(S)-3-Hydroxyisobutyryl-CoA => (S)-3-Hydroxyisobutyrate. (S)-3-Hydroxyisobutyryl-CoA + H2O <=> CoA + (S)-3-Hydroxyisobutyrate (R05064, EC 3.1.2.4). Catalysed by 3-hydroxyisobutyryl-CoA hydrolase: 138320591.
(S)-3-Hydroxyisobutyrate <=> (S)-Methylmalonate semialdehyde. (S)-3-Hydroxyisobutyrate + NAD+ <=> (S)-Methylmalonate semialdehyde + NADH + H+ (R05066, EC 1.1.1.31). Catalysed by 3-hydroxyisobutyrate dehydrogenase: 138322331.
(S)-Methylmalonate semialdehyde => Methylmalonate. (S)-Methylmalonate semialdehyde + NAD+ + H2O <=> Methylmalonate + NADH + H+ (R03869, EC 1.2.1.3). Catalysed by aldehyde dehydrogenase (NAD+): 138329596, 138333342, 138333717, 138333905, 138336197; aldehyde dehydrogenase family 9 member A1: 138314650; aldehyde dehydrogenase family 7 member A1: 138333733.
Methylmalonate => (R)-Methylmalonyl-CoA. Methylmalonate + CoA + ATP <=> (R)-Methylmalonyl-CoA + AMP + Diphosphate (R03383, EC 6.2.1.-). Catalysed by malonyl-CoA/methylmalonyl-CoA synthetase: 138315676.
3-Methylcrotonyl-CoA <=> 3-Hydroxyisovaleryl-CoA. 3-Hydroxyisovaleryl-CoA <=> 3-Methylcrotonyl-CoA + H2O (R04137, EC 4.2.1.17). Catalysed by enoyl-CoA hydratase: 138323622; enoyl-CoA hydratase / 3-hydroxyacyl-CoA dehydrogenase / 3,2-trans-enoyl-CoA isomerase: 138314499.
Acetoacetate <=> Acetoacetyl-CoA. Succinyl-CoA + Acetoacetate <=> Succinate + Acetoacetyl-CoA (R00410, EC 2.8.3.5). Catalysed by 3-oxoacid CoA-transferase: 138325534.
Acetoacetate => Acetoacetyl-CoA. ATP + Acetoacetate + CoA <=> AMP + Diphosphate + Acetoacetyl-CoA (R01357, EC 6.2.1.16). Catalysed by acetoacetyl-CoA synthetase: 138331318, 138331385.
L-Valine <=> 3-Methyl-2-oxobutanoic acid. L-Valine + 2-Oxoglutarate <=> 3-Methyl-2-oxobutanoic acid + L-Glutamate (R01214, EC 2.6.1.42). Catalysed by branched-chain amino acid aminotransferase: 138330027, 138330392.
(R)-3-Amino-2-methylpropanoate <=> 2-Methyl-3-oxopropanoate. (R)-3-Amino-2-methylpropanoate + Pyruvate <=> 2-Methyl-3-oxopropanoate + L-Alanine (R02050, EC 2.6.1.40). Catalysed by alanine-glyoxylate transaminase / (R)-3-amino-2-methylpropionate-pyruvate transaminase: 138315359.
2-Methyl-3-oxopropanoate => Propanoyl-CoA. 2-Methyl-3-oxopropanoate + CoA + NAD+ <=> Propanoyl-CoA + CO2 + NADH + H+ (R00922, EC 1.2.1.27). Catalysed by malonate-semialdehyde dehydrogenase (acetylating) / methylmalonate-semialdehyde dehydrogenase: 138318236.
L-Isoleucine <=> (S)-3-Methyl-2-oxopentanoic acid. L-Isoleucine + 2-Oxoglutarate <=> (S)-3-Methyl-2-oxopentanoic acid + L-Glutamate (R02199, EC 2.6.1.42). Catalysed by branched-chain amino acid aminotransferase: 138330027, 138330392.
L-3-Aminoisobutanoate <=> (S)-Methylmalonate semialdehyde. L-3-Aminoisobutanoate + 2-Oxoglutarate <=> (S)-Methylmalonate semialdehyde + L-Glutamate (R04188, EC 2.6.1.22). Catalysed by 4-aminobutyrate aminotransferase / (S)-3-amino-2-methylpropionate transaminase: 138323742, 138323743.

This pathway is Valine, leucine and isoleucine degradation - Argopecten irradians (bay scallop).
KEGG pathway airr00280
Class: Metabolism > Amino acid metabolism

## Modules complete in this genome
Leucine degradation, leucine => acetoacetate + acetyl-CoA (M00036)
Propanoyl-CoA metabolism, propanoyl-CoA => succinyl-CoA (M00741)
